One subsystem of AGORA2 Faecalibacterium prausnitzii ERR2221188, a genome-scale metabolic model of Faecalibacterium prausnitzii ERR2221188, version 2.01: 7 reactions and 4 genes.

reaction | equation | compartment | EC | gene rule | PMID
L,L-diaminopimelate aminotransferase | LL-2,6-Diaminoheptanedioate + 2-Oxoglutarate <-> L-glutamate + H2O + H+ + 2,3,4,5-Tetrahydrodipicolinate | cytosol | 2.6.1.83 | ERR2221188.contigs.RAST.CDS.948 | -
diaminopimelate epimerase | LL-2,6-Diaminoheptanedioate <-> meso-2,6-Diaminoheptanedioate | cytosol | 5.1.1.7 | ERR2221188.contigs.RAST.CDS.949 | -
diaminopimelate decarboxylase | meso-2,6-Diaminoheptanedioate + H+ -> CO2 + L-lysine | cytosol | 4.1.1.20 | ERR2221188.contigs.RAST.CDS.1377 | -
lysine decarboxylase | H+ + L-lysine -> 1,5-Diaminopentane + CO2 | cytosol | 4.1.1.18 | ERR2221188.contigs.RAST.CDS.1492 | -
dihydrodipicolinate synthase | L-Aspartate 4-semialdehyde + Pyruvate -> 2,3-Dihydrodipicolinate + 2 H2O + H+ | cytosol | 4.3.3.7 | - | -
dihydrodipicolinate reductase (NADPH) | 2,3-Dihydrodipicolinate + H+ + NADPH -> NADP+ + 2,3,4,5-Tetrahydrodipicolinate | cytosol | 1.3.1.26 | - | -
L-2-Amino-6-oxopimelate conversion to 2,3,4,5-Tetrahydrodipicolinate (spontaneous) | L-2-Amino-6-oxopimelate -> H2O + H+ + 2,3,4,5-Tetrahydrodipicolinate | cytosol | - | - | -

Genes: ERR2221188.contigs.RAST.CDS.948, ERR2221188.contigs.RAST.CDS.1377, ERR2221188.contigs.RAST.CDS.949, ERR2221188.contigs.RAST.CDS.1492

Subsystem: Lysine metabolism